One subsystem of AGORA2 Nocardioides massiliensis GD13, a genome-scale metabolic model of Nocardioides massiliensis GD13, version 2.01: 4 reactions and 16 genes.
Reactions are grouped by the subsystem they have in other AGORA2 strains.

1. Formate Dehydrogenase, EC 1.2.1.2
   Formate + NAD+ → CO2 + NADH  (cytoplasm)
   Genes: Nocardioides_massiliensis_GD13.RAST.CDS.813 or Nocardioides_massiliensis_GD13.RAST.CDS.814 or Nocardioides_massiliensis_GD13.RAST.CDS.815 or Nocardioides_massiliensis_GD13.RAST.CDS.4298

2. glu-L[c]:ferredoxin oxidoreductase (transaminating), EC 1.4.7.1
   Oxidized ferredoxin + 2 L-glutamate ⇌ 2-Oxoglutarate + Reduced ferredoxin + L-glutamine  (cytoplasm)
   Genes: Nocardioides_massiliensis_GD13.RAST.CDS.2327

3. (3S)-3-Carboxy-3-hydroxypropanoyl-CoA glyoxylate-lyase
   Malyl-CoA (iSO783) ⇌ Acetyl-CoA + glyoxylate + H+  (cytoplasm)
   Genes: Nocardioides_massiliensis_GD13.RAST.CDS.3462

4. Glyoxylate Oxidase
   glyoxylate + H2O + NAD+ → 2 H+ + NADH + oxalate(2-)  (cytoplasm)
   Genes: Nocardioides_massiliensis_GD13.RAST.CDS.2789 or Nocardioides_massiliensis_GD13.RAST.CDS.3758 or Nocardioides_massiliensis_GD13.RAST.CDS.3276 or Nocardioides_massiliensis_GD13.RAST.CDS.1757 or Nocardioides_massiliensis_GD13.RAST.CDS.791 or Nocardioides_massiliensis_GD13.RAST.CDS.2901 or Nocardioides_massiliensis_GD13.RAST.CDS.355 or Nocardioides_massiliensis_GD13.RAST.CDS.712 or Nocardioides_massiliensis_GD13.RAST.CDS.3638 or Nocardioides_massiliensis_GD13.RAST.CDS.354

Genes: Nocardioides_massiliensis_GD13.RAST.CDS.813, Nocardioides_massiliensis_GD13.RAST.CDS.814, Nocardioides_massiliensis_GD13.RAST.CDS.815, Nocardioides_massiliensis_GD13.RAST.CDS.4298, Nocardioides_massiliensis_GD13.RAST.CDS.2327, Nocardioides_massiliensis_GD13.RAST.CDS.2789, Nocardioides_massiliensis_GD13.RAST.CDS.3758, Nocardioides_massiliensis_GD13.RAST.CDS.3276, Nocardioides_massiliensis_GD13.RAST.CDS.1757, Nocardioides_massiliensis_GD13.RAST.CDS.791, Nocardioides_massiliensis_GD13.RAST.CDS.2901, Nocardioides_massiliensis_GD13.RAST.CDS.355, Nocardioides_massiliensis_GD13.RAST.CDS.712, Nocardioides_massiliensis_GD13.RAST.CDS.3638, Nocardioides_massiliensis_GD13.RAST.CDS.354, Nocardioides_massiliensis_GD13.RAST.CDS.3462

Subsystem: Glyoxylate and dicarboxylate metabolism